EMBL GEMs Desulfotomaculum thermocisternum DSM 10259: Inorganic Ion Transport and Metabolism
Organism: Desulfotomaculum thermocisternum DSM 10259
25 reactions and 11 genes.
The model file names no subsystems; reactions are grouped by the subsystem or pathway that their identifiers have in BiGG, VMH, KEGG or MetaCyc, so a group may be only a fragment of its pathway.

1. Calcium / sodium antiporter (1:1)
   Calcium [cytosol] + Sodium [periplasm] ⇌ Sodium [cytosol] + Calcium [periplasm]
   Genes: WP_027355698.1

2. Copper transport in via permease (no H+)
   Cu2+ [periplasm] → Cu2+ [cytosol]
   Genes: WP_084327071.1

3. Fe-enterobactin transport via ABC system (periplasm), EC 3.6.3.34
   ATP [cytosol] + H2O [cytosol] + Fe-enterobactin [periplasm] → ADP [cytosol] + Fe-enterobactin [cytosol] + H+ [cytosol] + Phosphate [cytosol]

4. Fe-enterobactin reduction (Fe(III)-unloading)
   FADH2 + 2 Fe-enterobactin → 2 Enterochelin + FAD + 2 Fe2+ + 2 H+  (cytosol)

5. Iron (Fe+2) transport out via proton antiport (periplasm)
   Fe2+ [cytosol] + H+ [periplasm] → H+ [cytosol] + Fe2+ [periplasm]
   Genes: WP_084327218.1

6. Iron (II) transport via ABC system (periplasm)
   ATP [cytosol] + H2O [cytosol] + Fe2+ [periplasm] → ADP [cytosol] + Fe2+ [cytosol] + H+ [cytosol] + Phosphate [cytosol]
   Genes: WP_051617801.1

7. Iron (+2) transport in via permease (no H+)
   Fe2+ [periplasm] → Fe2+ [cytosol]
   Genes: WP_084327071.1

8. Ferroxidase, EC 1.16.3.1
   4 Fe2+ + 4 H+ + O2 → 4 Fe3+ + 2 H2O  (periplasm)

9. Enterochelin transport (secretion periplasm)
   Enterochelin [periplasm] + H+ [periplasm] → H+ [cytosol] + Enterochelin [extracellular space]

10. Magnesium (Mg+2) ABC transporter (ubtake, periplasm), EC 3.6.3.2
   ATP [cytosol] + H2O [cytosol] + Magnesium [periplasm] → ADP [cytosol] + H+ [cytosol] + Magnesium [cytosol] + Phosphate [cytosol]
   Genes: WP_027357370.1

11. Sodium proton antiporter (H:NA is 1.5) (periplasm)
   2 Sodium [cytosol] + 3 H+ [periplasm] → 3 H+ [cytosol] + 2 Sodium [periplasm]
   Genes: WP_051617742.1

12. Ammonia reversible transport (periplasm)
   Ammonium [periplasm] ⇌ Ammonium [cytosol]
   Genes: none (spontaneous)

13. O2 transport via diffusion (periplasm)
   O2 [periplasm] ⇌ O2 [cytosol]
   Genes: none (spontaneous)

14. Phosphate reversible transport via symport (periplasm)
   H+ [periplasm] + Phosphate [periplasm] ⇌ H+ [cytosol] + Phosphate [cytosol]
   Genes: WP_027357360.1

15. Cadmium (Cd+2) transport out via proton antiport (periplasm)
   Cadmium [cytosol] + H+ [periplasm] → H+ [cytosol] + Cadmium [periplasm]
   Genes: WP_084327218.1

16. Cadmium (+2) transport in via permease (no H+)
   Cadmium [periplasm] → Cadmium [cytosol]
   Genes: WP_084327071.1

17. Cobalt (Co+2) transport out via proton antiport (periplasm)
   Co2+ [cytosol] + H+ [periplasm] → H+ [cytosol] + Co2+ [periplasm]
   Genes: WP_084327218.1

18. Cobalt transport in via permease (no H+)
   Co2+ [periplasm] → Co2+ [cytosol]
   Genes: WP_084327071.1

19. Manganese (Mn+2) transport out via proton antiport (periplasm)
   Mn2+ [cytosol] + H+ [periplasm] → H+ [cytosol] + Mn2+ [periplasm]
   Genes: WP_084327218.1

20. Manganese transport in via permease (no H+)
   Mn2+ [periplasm] → Mn2+ [cytosol]
   Genes: WP_084327071.1

21. Nickle (Ni+2) transport out via proton antiport (periplasm)
   Nickel [cytosol] + H+ [periplasm] → H+ [cytosol] + Nickel [periplasm]
   Genes: WP_084327218.1

22. Nickel transport via ABC system (uptake, periplasm), EC 3.6.3.24
   ATP [cytosol] + H2O [cytosol] + Nickel [periplasm] → ADP [cytosol] + H+ [cytosol] + Nickel [cytosol] + Phosphate [cytosol]
   Genes: WP_027357179.1 and WP_027357181.1 and WP_051618167.1

23. Zinc (Zn+2) ABC transporter, efflux (periplasm), EC 3.6.3.5
   ATP [cytosol] + H2O [cytosol] + Zinc [cytosol] → ADP [cytosol] + H+ [cytosol] + Phosphate [cytosol] + Zinc [periplasm]
   Genes: WP_034635630.1

24. Zinc transport in via permease (no H+)
   Zinc [periplasm] → Zinc [cytosol]
   Genes: WP_084327071.1

25. Zinc (Zn+2) transport out via proton antiport (periplasm)
   Zinc [cytosol] + H+ [periplasm] → H+ [cytosol] + Zinc [periplasm]
   Genes: WP_084327218.1

Genes: WP_027355698.1, WP_084327218.1, WP_084327071.1, WP_051617801.1, WP_027357370.1, WP_051617742.1, WP_027357179.1, WP_027357181.1, WP_051618167.1, WP_027357360.1, WP_034635630.1